AGORA2 Brevibacterium linens BL2: Biotin metabolism
Organism: Brevibacterium linens BL2
6 reactions and 9 genes.

reaction | equation | compartment | EC | gene rule | PMID
8-amino-7-oxononanoate synthase | L-alanine + H+ + Pimeloyl-CoA <=> 8-Amino-7-oxononanoate + CO2 + CoA | cytosol | 2.3.1.47 | - | -
adenosylmethionine-8-amino-7-oxononanoate transaminase | 8-Amino-7-oxononanoate + S-Adenosyl-L-methionine <=> S-Adenosyl-4-methylthio-2-oxobutanoate + 7,8-Diaminononanoate | cytosol | 2.6.1.62 | 321955.4.3798.peg | -
8-amino-7-oxononanoate synthase (pimeloyl-ACP) | L-alanine + H+ + Pimeloyl-ACP <=> 8-Amino-7-oxononanoate + acyl carrier protein + CO2 | cytosol | 2.3.1.47 | 321955.3.peg.88 | -
biotin-carboxyl-carrier-protein:carbon-dioxide ligase (ADP-forming) | Holocarboxylase (biotin covalent bound to Lys residue of apoC) + ATP + Bicarbonate => ADP + Carboxybiotin-carboxyl-carrier protein + H+ + phosphate | cytosol | - | unknown genes and (g.878.peg.2198 or g.878.peg.426) and (g.878.peg.426 or g.878.peg.2198) | -
Biotinidase (Biotin) | Biocytin + H2O => Biotin + L-lysine | cytosol | 3.5.1.12 | g.878.peg.633 or g.878.peg.605 or g.878.peg.727 | -
Biotin synthase | S-Adenosyl-L-methionine + Dethiobiotin + Sulfur => Biotin + 5-Deoxyadenosine + H+ + L-methionine | cytosol | 2.8.1.6 | 321955.4.3672.peg or 321955.4.3799.peg | -